Organism: Pseudomonas vancouverensis. Proteins placed by automatic annotation (unreviewed entries).

Member: UDP-glucose 4-epimerase (EC 5.1.3.2). Genes: galE (EIY72_17315, A0A1H2NF08)
  UDP-alpha-D-glucose = UDP-alpha-D-galactose [RHEA:22168]

Pathway: galactose metabolism (carbohydrate metabolism) in Pseudomonas vancouverensis.
